Organism: Hyphopichia burtonii NRRL Y-1933. Proteins placed by automatic annotation (unreviewed entries).

Other members. Genes: HYPBUDRAFT_146064 (A0A1E4RQV0)

Pathway: pyridoxal 5'-phosphate salvage (cofactor metabolism) in Hyphopichia burtonii NRRL Y-1933.
